Organism: Chlorella sorokiniana. Proteins placed by automatic annotation (unreviewed entries).

Sub-pathway: L-homocysteine from S-adenosyl-L-homocysteine
Step 1 of 1: adenosylhomocysteinase (EC 3.13.2.1). Genes: C2E21_8126 (A0A2P6TFI1)
  S-adenosyl-L-homocysteine + H2O = L-homocysteine + adenosine [RHEA:21708]

Pathway: L-homocysteine biosynthesis (amino-acid biosynthesis) in Chlorella sorokiniana.
